Organism: Zea mays
Source: MapMan bin assignment (MapMan store resource 537)

Genes assigned to this bin (3):
- LOC100279849 (Protein NRT1/ PTR FAMILY 4.6)
- LOC100284378 (peptide transporter PTR2)
- Zm00001d036942

MapMan bin: Phytohormone action > abscisic acid > transport > abscisic acid transporter (AIT)
Identifier: 11.1.4.1
Parent bin: Phytohormone action > abscisic acid > transport
